Organism: Methylomonas lenta. Proteins placed by automatic annotation (unreviewed entries).

Member: purine-nucleoside phosphorylase (EC 2.4.2.1). Genes: A1359_16420 (A0A177N0B4)
  a purine D-ribonucleoside + phosphate = a purine nucleobase + alpha-D-ribose 1-phosphate [RHEA:19805]

Pathway: purine nucleoside salvage (purine metabolism) in Methylomonas lenta.
